16S rRNA modification in Moorena producens PAL-8-15-08-1

Genome GCF_001767235.1 (Cyanobacteriota); 9 of 16 orthologous groups present.

- RsmA, 16S rRNA A1518 and A1519 N6-dimethyltransferase RsmA/KsgA/DIM1 (COG0030; EC 2.1.1.182): BJP34_RS10460 (WP_070392292.1, 282 aa), BJP34_RS27140 (WP_070395032.1, 274 aa)
  adenosine(1518)/adenosine(1519) in 16S rRNA + 4 S-adenosyl-L-methionine = N(6)-dimethyladenosine(1518)/N(6)-dimethyladenosine(1519) in 16S rRNA + 4 S-adenosyl-L-homocysteine + 4 H(+)
- RsmB, 16S rRNA C967 or C1407 C5-methylase, RsmB/RsmF family (COG0144; EC 2.1.1.176): BJP34_RS06240 (WP_070391596.1, 477 aa)
  cytidine(967) in 16S rRNA + S-adenosyl-L-methionine = 5-methylcytidine(967) in 16S rRNA + S-adenosyl-L-homocysteine + H(+)
- RsmD, 16S rRNA G966 N2-methylase RsmD (COG0742; EC 2.1.1.171): BJP34_RS28615 (WP_070395275.1, 179 aa)
  guanosine(966) in 16S rRNA + S-adenosyl-L-methionine = N(2)-methylguanosine(966) in 16S rRNA + S-adenosyl-L-homocysteine + H(+)
- RsmE, 16S rRNA U1498 N3-methylase RsmE (COG1385; EC 2.1.1.193): BJP34_RS02060 (WP_070390899.1, 259 aa)
  uridine(1498) in 16S rRNA + S-adenosyl-L-methionine = N(3)-methyluridine(1498) in 16S rRNA + S-adenosyl-L-homocysteine + H(+)
- RsmG, 16S rRNA G527 N7-methylase RsmG (COG0357; EC 2.1.1.170): BJP34_RS17965 (WP_070393524.1, 248 aa)
  guanosine(527) in 16S rRNA + S-adenosyl-L-methionine = N(7)-methylguanosine(527) in 16S rRNA + S-adenosyl-L-homocysteine
- RmsH, 16S rRNA C1402 N4-methylase RsmH (COG0275; EC 2.1.1.199): BJP34_RS15030 (WP_070393036.1, 304 aa)
  cytidine(1402) in 16S rRNA + S-adenosyl-L-methionine = N(4)-methylcytidine(1402) in 16S rRNA + S-adenosyl-L-homocysteine + H(+)
- RsmI, 16S rRNA C1402 (ribose-2'-O) methylase RsmI (COG0313; EC 2.1.1.198): BJP34_RS30285 (WP_070395549.1, 283 aa)
  cytidine(1402) in 16S rRNA + S-adenosyl-L-methionine = 2'-O-methylcytidine(1402) in 16S rRNA + S-adenosyl-L-homocysteine + H(+)
- RimM, 16S rRNA maturation factor RimM (COG0806): BJP34_RS17045 (WP_070393375.1, 223 aa)
- YbeY, 16S rRNA maturation RNase YbeY (COG0319): BJP34_RS06620 (WP_070391658.1, 175 aa)
Not found in this genome: RsmC (COG2813), RsuA (COG1187), IMP4 (COG2136), Nop10 (COG2260), Tsr3 (COG2042), GAR1 (COG3277), RlmE (COG0293)
